Streptococcus dysgalactiae subsp. equisimilis MGCS35940
=======================================================

Carbohydrate-active enzymes of this genome, by CAZy family (locus or protein name [GenBank protein]).
Taxonomy ID: 119602
Lineage: cellular organisms; Bacteria; Bacillati; Bacillota; Bacilli; Lactobacillales; Streptococcaceae; Streptococcus; Streptococcus dysgalactiae group; Streptococcus dysgalactiae
Glycoside Hydrolases (GH) in 33 proteins; GlycosylTransferases (GT) in 16 proteins; Polysaccharide Lyases (PL) in 2 proteins; Carbohydrate Esterases (CE) in 2 proteins; Carbohydrate-Binding Modules (CBM) in 9 proteins

GH1 (3): ABVA97_03375 [XHW21192.1]; ABVA97_06850 [XHW19894.1]; ABVA97_08165 [XHW20147.1]
GH2 (2): ABVA97_08115 [XHW20137.1]; ABVA97_07245 (UidA) [XHW19969.1]
GH3 (1): ABVA97_07210 [XHW19962.1]
GH13 (5): ABVA97_09325 [XHW20355.1]; ABVA97_02910 [XHW21106.1]; ABVA97_01770 [XHW20901.1]; ABVA97_10270 (TreC) [XHW20529.1]; ABVA97_01245 (DexB) [XHW20812.1]
GH23 (1): ABVA97_05195 [XHW21534.1]
GH25 (1): ABVA97_03545 [XHW21226.1]
GH32 (1): ABVA97_09190 [XHW20328.1]
GH35 (1): ABVA97_03845 [XHW21281.1]
GH38 (1): ABVA97_08185 [XHW20151.1]
GH73 (3): ABVA97_04510 [XHW21407.1]; ABVA97_08985 [XHW20291.1]; ABVA97_04515 [XHW21408.1]
GH77 (1): ABVA97_06710 (MalQ) [XHW19869.1]
GH84 (1): ABVA97_08170 [XHW20148.1]
GH88 (1): ABVA97_03695 [XHW21254.1]
GH92 (1): ABVA97_08155 [XHW20145.1]
GH125 (1): ABVA97_08180 [XHW20150.1]
GH170 (1): ABVA97_06840 (fragment) [XHW21640.1]
GHnc (4): ABVA97_10665 [XHW20600.1]; ABVA97_05290 [XHW21551.1]; ABVA97_01510 [XHW20862.1]; ABVA97_09150 [XHW20320.1]
GT2 (4): ABVA97_04235 [XHW21353.1]; ABVA97_02880 [XHW21101.1]; ABVA97_04225 [XHW21351.1]; ABVA97_04210 [XHW21348.1]
GT4 (4): ABVA97_04250 [XHW21356.1]; ABVA97_04205 (Cps2T) [XHW21347.1]; ABVA97_02920 [XHW21108.1]; ABVA97_02915 [XHW21107.1]
GT5 (1): ABVA97_04050 (GlgA) [XHW21319.1]
GT28 (1): ABVA97_07760 [XHW20071.1]
GT35 (1): ABVA97_06705 (GlgP) [XHW19868.1]
GT51 (3): ABVA97_10120 (Pbp2A) [XHW20502.1]; ABVA97_00700 (Pbp1B) [XHW20714.1]; ABVA97_08465 (Pbp1A) [XHW20192.1]
GT119 (2): ABVA97_03580 [XHW21233.1]; ABVA97_03930 [XHW21296.1]
PL12 (1): ABVA97_03675 [XHW21250.1]
CE4 (1): ABVA97_07315 [XHW19983.1]
CE9 (1): ABVA97_08635 (NagA) [XHW20225.1]
CBM34+GH13 (1): ABVA97_06760 [XHW19879.1]
CBM41+CBM41+CBM48+GH13 (1): ABVA97_01250 [XHW20813.1]
CBM41+CBM48+GH13 (1): ABVA97_04030 (PulA) [XHW21624.1]
CBM48+GH13 (1): ABVA97_04035 (GlgB) [XHW21316.1]
CBM50 (2): ABVA97_02655 [XHW21065.1]; ABVA97_03320 [XHW21181.1]
CBM70+PL8 (1): ABVA97_03725 [XHW21260.1]